AGORA2 Achromobacter xylosoxidans ERR2221244: Tyrosine metabolism
Organism: Achromobacter xylosoxidans ERR2221244
11 reactions and 32 genes.

1. 5 carboxy 2 oxohept 3 enedioate decarboxylation, EC 4.1.1.68
   5-Carboxy-2-oxohept-3-enedioate + H+ -> 2-Hydroxyhepta-2-4-dienedioate + CO2  (cytosol)
   Genes: ERR2221244.contigs.RAST.CDS.4702 or ERR2221244.contigs.RAST.CDS.5996 or ERR2221244.contigs.RAST.CDS.5993 or ERR2221244.contigs.RAST.CDS.5997

2. 2-hydroxyhepta-2,4-diene-1,7-dioate isomerase, EC 4.1.1.68
   2-Hydroxyhepta-2-4-dienedioate <-> 2-Oxohept-3-ene-1,7-dioate  (cytosol)
   Genes: ERR2221244.contigs.RAST.CDS.5996 or ERR2221244.contigs.RAST.CDS.5997 or ERR2221244.contigs.RAST.CDS.4702

3. 2-oxo-hept-3-ene-1,7-dioate hydratase, EC 4.2.1.-
   2-Oxohept-3-ene-1,7-dioate + H2O -> 2,4-Dihydroxyhept-2-enedioate  (cytosol)
   Genes: ERR2221244.contigs.RAST.CDS.4703 or ERR2221244.contigs.RAST.CDS.5998

4. 2,4-dihydroxyhept-2-ene-1,7-dioic acid aldolase, EC 4.1.2.52
   2,4-Dihydroxyhept-2-enedioate -> Pyruvate + Succinic semialdehyde  (cytosol)
   Genes: ERR2221244.contigs.RAST.CDS.5999 or ERR2221244.contigs.RAST.CDS.4704

5. 3,4-dihydroxyphenylacetate 2,3-dioxygenase, EC 1.13.11.15
   (3,4-dihydroxyphenyl)acetate + O2 -> 5-Carboxymethyl-2-hydroxymuconate semialdehyde + H+  (cytosol)
   Genes: ERR2221244.contigs.RAST.CDS.5994

6. 4 carboxy 2 hydroxymuconate 6 semialdehyde dehydrogenase, EC 1.1.1.312
   5-Carboxymethyl-2-hydroxymuconate semialdehyde + H2O + NAD+ -> 5-Carboxymethyl-2-hydroxymuconate + 2 H+ + NADH  (cytosol)
   Genes: ERR2221244.contigs.RAST.CDS.5995

7. Methylamine:(acceptor) oxidoreductase (deaminating)
   Oxidized ferredoxin + H2O + methylammonium -> formaldehyde + Reduced ferredoxin + Ammonium  (cytosol)
   Genes: ERR2221244.contigs.RAST.CDS.527 or ERR2221244.contigs.RAST.CDS.524

8. prephenate dehydrogenase, EC 1.3.1.12
   NAD+ + Prephenate -> 3-(4-hydroxyphenyl)pyruvate + CO2 + NADH  (cytosol)
   Genes: ERR2221244.contigs.RAST.CDS.4079

9. 4-Hydroxyphenylpyruvate:Oxygen Oxidoreductase, EC 1.13.11.27
   3-(4-hydroxyphenyl)pyruvate + O2 -> CO2 + homogentisate  (cytosol)
   Genes: ERR2221244.contigs.RAST.CDS.1371

10. Tyrosine Transaminase, EC 2.6.1.1, 2.6.1.5, 2.6.1.57, 2.6.1.9
   2-Oxoglutarate + L-tyrosine <-> 3-(4-hydroxyphenyl)pyruvate + L-glutamate  (cytosol)
   Genes: (ERR2221244.contigs.RAST.CDS.6104 or ERR2221244.contigs.RAST.CDS.4583 or ERR2221244.contigs.RAST.CDS.4471 or ERR2221244.contigs.RAST.CDS.5191 or ERR2221244.contigs.RAST.CDS.1408 or ERR2221244.contigs.RAST.CDS.5135 or ERR2221244.contigs.RAST.CDS.5348 or ERR2221244.contigs.RAST.CDS.4545 or ERR2221244.contigs.RAST.CDS.2154 or ERR2221244.contigs.RAST.CDS.252 or ERR2221244.contigs.RAST.CDS.893 or ERR2221244.contigs.RAST.CDS.13 or ERR2221244.contigs.RAST.CDS.3519 or ERR2221244.contigs.RAST.CDS.4197 or ERR2221244.contigs.RAST.CDS.1904) or (ERR2221244.contigs.RAST.CDS.4078 and (ERR2221244.contigs.RAST.CDS.3142 or ERR2221244.contigs.RAST.CDS.476))

11. PrephenateNADP+ oxidoreductase(decarboxylating), EC 1.3.1.13
   NADP+ + Prephenate -> 3-(4-hydroxyphenyl)pyruvate + CO2 + NADPH  (cytosol)
   Genes: ERR2221244.contigs.RAST.CDS.4079